Pathway: Ascorbate and aldarate metabolism - Bradyrhizobium daqingense
KEGG pathway bdg00053
Organism: Bradyrhizobium daqingense (Prokaryotes > Bacteria > Alphaproteobacteria > Bradyrhizobium)
The steps and any description are KEGG's general ones. This genome's genes are matched to them by orthology.
Class: Metabolism > Carbohydrate metabolism

[UDP-GlcA/GalA biosynthesis, UDP-Glc => UDP-GlcA => UDP-GalA (module M00999, complete in this genome)]
1. UDP-glucose => UDP-glucuronate. UDP-glucose + H2O + 2 NAD+ <=> UDP-glucuronate + 2 NADH + 2 H+ (R00286, EC 1.1.1.22). Catalysed by UDPglucose 6-dehydrogenase: LPJ38_07970.
2. UDP-glucuronate <=> UDP-D-galacturonate (R01385, EC 5.1.3.6). Catalysed by UDP-glucuronate 4-epimerase: LPJ38_31605.

[Further reactions]
- L-Gulonate <=> L-Gulono-1,4-lactone. L-Gulono-1,4-lactone + H2O <=> L-Gulonate (R02933, EC 3.1.1.17). Catalysed by gluconolactonase: LPJ38_13910, LPJ38_15125, LPJ38_17120, LPJ38_17160, LPJ38_17815, LPJ38_19455, LPJ38_35340, LPJ38_05665.
- L-Xylulose 5-phosphate => L-Ribulose 5-phosphate. L-Ribulose 5-phosphate <=> L-Xylulose 5-phosphate (R03244, EC 5.1.3.22). Catalysed by L-ribulose-5-phosphate 3-epimerase: LPJ38_31885.
- L-Galactose => L-Galactono-1,4-lactone. L-Galactose + NAD+ <=> L-Galactono-1,4-lactone + NADH + H+ (R07675, EC 1.1.1.122). Catalysed by D-threo-aldose 1-dehydrogenase: LPJ38_16000, LPJ38_01585.
- D-Glucuronolactone <=> D-Glucarate. D-Glucuronolactone + NAD+ + 2 H2O <=> D-Glucarate + NADH + H+ (R02957, EC 1.2.1.3). Catalysed by aldehyde dehydrogenase (NAD+): LPJ38_17155, LPJ38_21060, LPJ38_10000.
- D-Glucarate <=> 5-Dehydro-4-deoxy-D-glucarate. D-Glucarate <=> 5-Dehydro-4-deoxy-D-glucarate + H2O (R02752, EC 4.2.1.40). Catalysed by glucarate dehydratase: gudD (LPJ38_31425).
- 5-Dehydro-4-deoxy-D-glucarate <=> 2,5-Dioxopentanoate. 5-Dehydro-4-deoxy-D-glucarate <=> 2,5-Dioxopentanoate + H2O + CO2 (R02279, EC 4.2.1.41). Catalysed by 5-dehydro-4-deoxyglucarate dehydratase: kdgD (LPJ38_31420).
- 2,5-Dioxopentanoate <=> 2-Oxoglutarate. 2,5-Dioxopentanoate + NADP+ + H2O <=> 2-Oxoglutarate + NADPH + H+ (R00264, EC 1.2.1.3). Catalysed by aldehyde dehydrogenase (NAD+): LPJ38_17155, LPJ38_21060, LPJ38_10000.
- D-Glucarate <=> 2-Dehydro-3-deoxy-D-glucarate. D-Glucarate <=> 2-Dehydro-3-deoxy-D-glucarate + H2O (R08056, EC 4.2.1.40). Catalysed by glucarate dehydratase: gudD.
- 2-Dehydro-3-deoxy-L-arabinonate <=> 2,5-Dioxopentanoate. 2-Dehydro-3-deoxy-L-arabinonate <=> 2,5-Dioxopentanoate + H2O (R02278, EC 4.2.1.43). Catalysed by 2-keto-3-deoxy-L-arabinonate dehydratase: LPJ38_36410, LPJ38_08405.
- D-Galacturonate => D-Galactaro-1,5-lactone. D-Galacturonate + NAD+ <=> D-Galactaro-1,5-lactone + NADH + H+ (R10841, EC 1.1.1.203). Catalysed by uronate dehydrogenase: LPJ38_17165.
- D-Galactarate <=> 5-Dehydro-4-deoxy-D-glucarate. D-Galactarate <=> 5-Dehydro-4-deoxy-D-glucarate + H2O (R05608, EC 4.2.1.42). Catalysed by galactarate dehydratase: garD (LPJ38_31435).

[Compounds on the reference map, across all species]
Pyruvate; 2-Oxoglutarate; UDP-glucose; Ascorbate; GDP-mannose; myo-Inositol; UDP-glucuronate; D-Glucuronate; D-Arabinose; D-Xylulose 5-phosphate; L-Arabinose; D-Galacturonate; 2,5-Dioxopentanoate; L-Arabinonate; D-Tagaturonate; UDP-D-galacturonate; 3-Dehydro-L-gulonate; D-Arabinono-1,4-lactone; 5-Dehydro-4-deoxy-D-glucarate; 2-Dehydro-3-deoxy-L-arabinonate; L-Gulonate; D-Glucarate; D-Arabinonate; D-Galactarate; L-Gulono-1,4-lactone; Monodehydroascorbate; L-Ribulose 5-phosphate; L-Arabinono-1,4-lactone; L-Galactono-1,4-lactone; 2-Hydroxy-3-oxopropanoate; Threonate; L-Galactose; GDP-L-galactose; D-Glucuronolactone; beta-D-Glucuronoside; 3-Dehydro-L-threonate; L-xylo-Hexulonolactone; L-Xylulose 5-phosphate; 2-Dehydro-3-deoxy-D-xylonate; 2-Dehydro-3-deoxy-D-glucarate; 1-Phospho-alpha-D-galacturonate; (4R,5S)-4,5,6-Trihydroxy-2,3-dioxohexanoate; D-Glucuronate 1-phosphate; L-Xylonate; L-Lyxonate; Dehydroascorbate; Dehydro-D-arabinono-1,4-lactone; 3-Dehydro-L-gulonate 6-phosphate; L-Gulose; L-Gulose 1-phosphate; GDP-L-gulose; beta-L-Galactose 1-phosphate; L-Galactonate; L-Ascorbate 6-phosphate; D-Galactaro-1,5-lactone; D-Galactaro-1,4-lactone; L-Galactono-1,5-lactone

[Modules complete in this genome]
- UDP-GlcA/GalA biosynthesis, UDP-Glc => UDP-GlcA => UDP-GalA (M00999)

[Related pathways]
- Citrate cycle (TCA cycle); Pentose and glucuronate interconversions; Fructose and mannose metabolism; Amino sugar and nucleotide sugar metabolism; Glyoxylate and dicarboxylate metabolism
